# Thiamine metabolism - Kineothrix sp. MB12-C1
KEGG pathway kib00730
Organism: Kineothrix sp. MB12-C1 (Prokaryotes > Bacteria > Clostridia > Kineothrix)
Derived from the reference map by orthology, which does not show that the pathway is active here.
Only part of this genome's gene assignments is listed here.
Class: Metabolism > Metabolism of cofactors and vitamins

## Reactions
Adenylyl-[sulfur-carrier protein] => Thiocarboxy-[sulfur-carrier protein]. [Enzyme]-S-sulfanylcysteine + Adenylyl-[sulfur-carrier protein] + Reduced acceptor <=> AMP + Thiocarboxy-[sulfur-carrier protein] + [Enzyme]-cysteine + Acceptor (R07461, EC 2.8.1.4). Catalysed by tRNA uracil 4-sulfurtransferase: thiI (RBB56_11850).
Thiamin monophosphate => Thiamine. Thiamin monophosphate + H2O <=> Thiamine + Orthophosphate (R02135, EC 3.1.3.100). Catalysed by ribosome biogenesis GTPase / thiamine phosphate phosphatase: rsgA (RBB56_15405).
Thiamin diphosphate => Thiamin monophosphate. Thiamin diphosphate + H2O <=> Thiamin monophosphate + Orthophosphate (R00615, EC 3.6.1.-). Catalysed by ribosome biogenesis GTPase / thiamine phosphate phosphatase: rsgA.
Thiamin diphosphate => Thiamin triphosphate. Thiamin diphosphate + ADP <=> Thiamin triphosphate + AMP (R11319, EC 2.7.4.3). Catalysed by adenylate kinase: RBB56_05970.
D-Glyceraldehyde 3-phosphate + Pyruvate => 1-Deoxy-D-xylulose 5-phosphate. Pyruvate + D-Glyceraldehyde 3-phosphate <=> 1-Deoxy-D-xylulose 5-phosphate + CO2 (R05636, EC 2.2.1.7). Catalysed by 1-deoxy-D-xylulose-5-phosphate synthase: dxs (RBB56_01195).
